MapMan bin: Photosynthesis > photophosphorylation > ATP synthase complex > membrane CF0 subcomplex > subunit b_
Species: Brassica napus
Database: MapMan bin assignment (PLAZA 5.0)
Identifier: 1.1.9.1.3
Parent bin: Photosynthesis > photophosphorylation > ATP synthase complex > membrane CF0 subcomplex

Genes assigned to this bin (2):
- A01p06140
- C01p06770
